1-deoxy-D-xylulose 5-phosphate biosynthesis in Pusillibacter faecalis

Class: Metabolic intermediate biosynthesis. Proteins placed by automatic annotation (unreviewed entries).

Sub-pathway: 1-deoxy-D-xylulose 5-phosphate from D-glyceraldehyde 3-phosphate and pyruvate
Step 1 of 1: 1-deoxy-D-xylulose-5-phosphate synthase (EC 2.2.1.7). Genes: dxs (MM59RIKEN_31540, A0A830QS76)
  D-glyceraldehyde 3-phosphate + pyruvate + H(+) = 1-deoxy-D-xylulose 5-phosphate + CO2 [RHEA:12605]
